Organism: Lonicera japonica
Source: MapMan bin assignment (PLAZA 5.0)

Genes assigned to this bin (1):
- Lj2A1091T48

MapMan bin: Cell cycle organisation > mitosis and meiosis > meiotic recombination > meiotic double strand break initiation > accessory protein (DFO)
Identifier: 13.3.5.2.5
Parent bin: Cell cycle organisation > mitosis and meiosis > meiotic recombination > meiotic double strand break initiation
